Threonine and Lysine Metabolism in Nocardia donostiensis W9944
Subsystem of EMBL GEMs Nocardia donostiensis W9944, a genome-scale metabolic model of Nocardia donostiensis W9944. It holds 13 reactions and 18 genes.
The model file names no subsystems; reactions are grouped by the subsystem or pathway that their identifiers have in BiGG, VMH, KEGG or MetaCyc, so a group may be only a fragment of its pathway.

- L-Aspartate + ATP <=> 4-Phospho-L-aspartate + ADP in the cytosol. Aspartate kinase (EC 2.7.2.4), encoded by WP_077118760.1.
- L-Aspartate 4-semialdehyde + Nicotinamide adenine dinucleotide phosphate + Phosphate <=> 4-Phospho-L-aspartate + H+ + Nicotinamide adenine dinucleotide phosphate - reduced in the cytosol. Aspartate-semialdehyde dehydrogenase (EC 1.2.1.11), encoded by WP_077118758.1.
- L-Homoserine + Nicotinamide adenine dinucleotide phosphate <=> L-Aspartate 4-semialdehyde + H+ + Nicotinamide adenine dinucleotide phosphate - reduced in the cytosol. Homoserine dehydrogenase (NADPH) (EC 1.1.1.3), encoded by WP_081514431.1.
- L-Aspartate 4-semialdehyde + Pyruvate => 2,3-Dihydrodipicolinate + H+ + 2 H2O in the cytosol. Dihydrodipicolinate synthase, encoded by WP_077118009.1.
- 2,3-Dihydrodipicolinate + H+ + Nicotinamide adenine dinucleotide phosphate - reduced => Nicotinamide adenine dinucleotide phosphate + 2,3,4,5-Tetrahydrodipicolinate in the cytosol. Dihydrodipicolinate reductase (NADPH) (EC 1.3.1.26), encoded by WP_081514650.1.
- H2O + Succinyl-CoA + 2,3,4,5-Tetrahydrodipicolinate => Coenzyme A + N-Succinyl-2-L-amino-6-oxoheptanedioate in the cytosol. Tetrahydrodipicolinate succinylase (EC 2.3.1.117), encoded by WP_077115475.1 or WP_081513079.1.
- 2-Oxoglutarate + N-Succinyl-LL-2,6-diaminoheptanedioate <=> L-Glutamate + N-Succinyl-2-L-amino-6-oxoheptanedioate in the cytosol. Succinyldiaminopimelate transaminase (EC 2.6.1.17), encoded by WP_081513083.1 or WP_081513170.1.
- ATP + L-Homoserine => ADP + H+ + O-Phospho-L-homoserine in the cytosol. Homoserine kinase (EC 2.7.1.39), encoded by WP_077119789.1.
- H2O + O-Phospho-L-homoserine => Phosphate + L-Threonine in the cytosol. Threonine synthase (EC 4.2.3.1), encoded by WP_077119615.1.
- H2O + N-Succinyl-LL-2,6-diaminoheptanedioate => LL-2,6-Diaminoheptanedioate + Succinate in the cytosol. Succinyl-diaminopimelate desuccinylase (EC 3.5.1.18), encoded by WP_081512629.1 or WP_081513078.1.
- LL-2,6-Diaminoheptanedioate <=> Meso-2,6-Diaminoheptanedioate in the cytosol. Diaminopimelate epimerase (EC 5.1.1.7), encoded by WP_077118143.1.
- Meso-2,6-Diaminoheptanedioate + H+ => CO2 + L-Lysine in the cytosol. Diaminopimelate decarboxylase (EC 4.1.1.20), encoded by WP_077115253.1 or WP_077119617.1 or WP_081511891.1.
- H+ + L-Lysine => 1,5-Diaminopentane + CO2 in the cytosol. Lysine decarboxylase (EC 4.1.1.18), encoded by WP_081513759.1.